UDP-N-acetyl-alpha-D-glucosamine biosynthesis in Vagococcus acidifermentans

Class: Nucleotide-sugar biosynthesis. Proteins placed by automatic annotation (unreviewed entries).

Sub-pathway: UDP-N-acetyl-alpha-D-glucosamine from N-acetyl-alpha-D-glucosamine 1-phosphate
Step 1 of 1: UDP-N-acetylglucosamine diphosphorylase (EC 2.7.7.23); glucosamine-1-phosphate N-acetyltransferase (EC 2.3.1.157). Genes: glmU (CBF27_00725, A0A430B2J2)
  N-acetyl-alpha-D-glucosamine 1-phosphate + UTP + H(+) = UDP-N-acetyl-alpha-D-glucosamine + diphosphate [RHEA:13509]
  alpha-D-glucosamine 1-phosphate + acetyl-CoA = N-acetyl-alpha-D-glucosamine 1-phosphate + CoA + H(+) [RHEA:13725]
